# Pantothenate and CoA biosynthesis - Rhizorhabdus wittichii RW1
KEGG pathway swi00770
Organism: Rhizorhabdus wittichii RW1 (Prokaryotes > Bacteria > Alphaproteobacteria > Rhizorhabdus)
Projected from a reference pathway through KEGG orthologs, so not all of it need apply to this organism.
Class: Metabolism > Metabolism of cofactors and vitamins

## Coenzyme A biosynthesis, pantothenate => CoA (module M00120, complete in this genome)
1. Pantothenate => D-4'-Phosphopantothenate. ATP + Pantothenate <=> ADP + D-4'-Phosphopantothenate (R03018, EC 2.7.1.33). Catalysed by type III pantothenate kinase: Swit_3000.
2. D-4'-Phosphopantothenate => (R)-4'-Phosphopantothenoyl-L-cysteine. CTP + D-4'-Phosphopantothenate + L-Cysteine <=> CMP + Diphosphate + (R)-4'-Phosphopantothenoyl-L-cysteine (R04231, EC 6.3.2.5). Catalysed by phosphopantothenoylcysteine decarboxylase / phosphopantothenate---cysteine ligase: Swit_4880.
3. (R)-4'-Phosphopantothenoyl-L-cysteine => Pantetheine 4'-phosphate. (R)-4'-Phosphopantothenoyl-L-cysteine <=> Pantetheine 4'-phosphate + CO2 (R03269, EC 4.1.1.36). Catalysed by phosphopantothenoylcysteine decarboxylase / phosphopantothenate---cysteine ligase: Swit_4880.
4. Pantetheine 4'-phosphate <=> Dephospho-CoA. ATP + Pantetheine 4'-phosphate <=> Diphosphate + Dephospho-CoA (R03035, EC 2.7.7.3). Catalysed by pantetheine-phosphate adenylyltransferase: Swit_0023.
5. Dephospho-CoA => CoA. ATP + Dephospho-CoA <=> ADP + CoA (R00130, EC 2.7.1.24). Catalysed by dephospho-CoA kinase: Swit_2829.

## Pantothenate biosynthesis, valine/L-aspartate => pantothenate (module M00119, partly present)
1. L-Valine <=> 3-Methyl-2-oxobutanoic acid. L-Valine + 2-Oxoglutarate <=> 3-Methyl-2-oxobutanoic acid + L-Glutamate (R01214, EC 2.6.1.42). Catalysed by branched-chain amino acid aminotransferase: Swit_0778, Swit_4079.
2. 3-Methyl-2-oxobutanoic acid => 2-Dehydropantoate. 5,10-Methylenetetrahydrofolate + 3-Methyl-2-oxobutanoic acid + H2O <=> Tetrahydrofolate + 2-Dehydropantoate (R01226, EC 2.1.2.11). Catalysed by 3-methyl-2-oxobutanoate hydroxymethyltransferase: Swit_3123.
3. 2-Dehydropantoate <=> (R)-Pantoate. (R)-Pantoate + NADP+ <=> 2-Dehydropantoate + NADPH + H+ (R02472, EC 1.1.1.169). Catalysed by 2-dehydropantoate 2-reductase: Swit_2699, Swit_4927.
4. New starting compound: L-Aspartate => beta-Alanine. Reaction R00489. No gene is listed for this step.
5. (R)-Pantoate + beta-Alanine => Pantothenate. ATP + (R)-Pantoate + beta-Alanine <=> AMP + Diphosphate + Pantothenate (R02473, EC 6.3.2.1). Catalysed by pantoate--beta-alanine ligase: Swit_2788.

## Further reactions
- 3-Aminopropanal => beta-Alanine. 3-Aminopropanal + NAD+ + H2O <=> beta-Alanine + NADH + H+ (R00904, EC 1.2.1.3). Catalysed by aldehyde dehydrogenase (NAD+): Swit_0382, Swit_1000, Swit_1545, Swit_1618, Swit_1979, Swit_4298.
- Pantetheine 4'-phosphate <=> Dephospho-CoA. Dephospho-CoA + H2O <=> Pantetheine 4'-phosphate + AMP (R03036, EC 3.6.1.9). Catalysed by nucleoside triphosphate diphosphatase: Swit_0253.
- CoA + Apo-[acyl-carrier protein] => Acyl-carrier protein + Adenosine 3',5'-bisphosphate. CoA + Apo-[acyl-carrier protein] <=> Adenosine 3',5'-bisphosphate + Acyl-carrier protein (R01625, EC 2.7.8.7). Catalysed by holo-[acyl-carrier protein] synthase: Swit_3872.
- Pyruvate => (S)-2-Acetolactate. (S)-2-Acetolactate + CO2 <=> 2 Pyruvate (R00226, EC 2.2.1.6). Catalysed by acetolactate synthase I/II/III large subunit: Swit_0228, Swit_0609, Swit_1526, Swit_1689, Swit_4300; acetolactate synthase I/III small subunit: Swit_0610.
- (S)-2-Acetolactate => (R)-2,3-Dihydroxy-3-methylbutanoate. (R)-2,3-Dihydroxy-3-methylbutanoate + NADP+ <=> (S)-2-Acetolactate + NADPH + H+ (R04439, EC 1.1.1.86). Catalysed by ketol-acid reductoisomerase: Swit_0611.
- (R)-2,3-Dihydroxy-3-methylbutanoate => 3-Methyl-2-oxobutanoic acid. (R)-2,3-Dihydroxy-3-methylbutanoate <=> 3-Methyl-2-oxobutanoic acid + H2O (R04441, EC 4.2.1.9). Catalysed by dihydroxy-acid dehydratase: Swit_1660, Swit_3037, Swit_3271, Swit_4656.
- Pantetheine => Pantetheine 4'-phosphate. ATP + Pantetheine <=> ADP + Pantetheine 4'-phosphate (R02971, EC 2.7.1.33). Catalysed by type III pantothenate kinase: Swit_3000.
- N-((R)-Pantothenoyl)-L-cysteine => (R)-4'-Phosphopantothenoyl-L-cysteine. ATP + N-((R)-Pantothenoyl)-L-cysteine <=> ADP + (R)-4'-Phosphopantothenoyl-L-cysteine (R04391, EC 2.7.1.33). Catalysed by type III pantothenate kinase: Swit_3000.

## Modules complete in this genome
- Valine/isoleucine biosynthesis, pyruvate => valine / 2-oxobutanoate => isoleucine (M00019)
- Coenzyme A biosynthesis, pantothenate => CoA (M00120)
